Thiamine diphosphate biosynthesis in Amycolatopsis australiensis

Class: Cofactor biosynthesis. Proteins placed by automatic annotation (unreviewed entries).

Sub-pathway: 4-amino-2-methyl-5-diphosphomethylpyrimidine from 5-amino-1-(5-phospho-D-ribosyl)imidazole
Step 2 of 3: hydroxymethylpyrimidine kinase (EC 2.7.1.49); phosphooxymethylpyrimidine kinase (EC 2.7.4.7). Genes: SAMN04489730_1989 (A0A1K1QME3), SAMN04489730_1987 (A0A1K1QMR1)
  4-amino-5-hydroxymethyl-2-methylpyrimidine + ATP = 4-amino-2-methyl-5-(phosphooxymethyl)pyrimidine + ADP + H(+) [RHEA:23096]
  4-amino-2-methyl-5-(phosphooxymethyl)pyrimidine + ATP = 4-amino-2-methyl-5-(diphosphooxymethyl)pyrimidine + ADP [RHEA:19893]

Sub-pathway: thiamine phosphate from 4-amino-2-methyl-5-diphosphomethylpyrimidine and 4-methyl-5-(2-phosphoethyl)-thiazole
Step 1 of 1: thiamine phosphate synthase (EC 2.5.1.3). Genes: thiE (SAMN04489730_1982, A0A1K1QMZ5)
  2-[(2R,5Z)-2-carboxy-4-methylthiazol-5(2H)-ylidene]ethyl phosphate + 4-amino-2-methyl-5-(diphosphooxymethyl)pyrimidine + 2 H(+) = thiamine phosphate + CO2 + diphosphate [RHEA:47844]
  2-(2-carboxy-4-methylthiazol-5-yl)ethyl phosphate + 4-amino-2-methyl-5-(diphosphooxymethyl)pyrimidine + 2 H(+) = thiamine phosphate + CO2 + diphosphate [RHEA:47848]
  4-methyl-5-(2-phosphooxyethyl)-thiazole + 4-amino-2-methyl-5-(diphosphooxymethyl)pyrimidine + H(+) = thiamine phosphate + diphosphate [RHEA:22328]

Sub-pathway: thiamine diphosphate from thiamine phosphate
Step 1 of 1: thiamine-phosphate kinase (EC 2.7.4.16). Genes: thiL (SAMN04489730_8049, A0A1K1T6E3)
  thiamine phosphate + ATP = thiamine diphosphate + ADP [RHEA:15913]

Not placed at a step:
Member: glycine oxidase (EC 1.4.3.19). Genes: SAMN04489730_1983 (A0A1K1QMK5)
  glycine + O2 + H2O = glyoxylate + H2O2 + NH4(+) [RHEA:11532]
Member: phosphomethylpyrimidine synthase (EC 4.1.99.17). Genes: thiC (SAMN04489730_1990, A0A1K1QN94)
  5-amino-1-(5-phospho-beta-D-ribosyl)imidazole + S-adenosyl-L-methionine = 4-amino-2-methyl-5-(phosphooxymethyl)pyrimidine + CO + 5'-deoxyadenosine + formate + L-methionine + 3 H(+) [RHEA:24840]
Member: thiazole synthase (EC 2.8.1.10). Genes: thiG (SAMN04489730_1985, A0A1K1QMV4)
  [ThiS sulfur-carrier protein]-C-terminal-Gly-aminoethanethioate + 2-iminoacetate + 1-deoxy-D-xylulose 5-phosphate = [ThiS sulfur-carrier protein]-C-terminal Gly-Gly + 2-[(2R,5Z)-2-carboxy-4-methylthiazol-5(2H)-ylidene]ethyl phosphate + 2 H2O + H(+) [RHEA:26297]
